Organism: Simiaoa sunii. Proteins placed by automatic annotation (unreviewed entries).

Member: acyl phosphate:glycerol-3-phosphate acyltransferase (EC 2.3.1.275). Genes: plsY (H9Q77_07300, A0A7G9FZ80)
  an acyl phosphate + sn-glycerol 3-phosphate = a 1-acyl-sn-glycero-3-phosphate + phosphate [RHEA:34075]
Member: phosphate acyltransferase (EC 2.3.1.274). Genes: plsX (H9Q77_07135, A0A7G9FZ53)
  a fatty acyl-[ACP] + phosphate = an acyl phosphate + holo-[ACP] [RHEA:42292]

Pathway: phospholipid metabolism (lipid metabolism) in Simiaoa sunii.
